Photosynthesis > photophosphorylation > photosystem II > photosynthetic acclimation > regulatory acetylation > lysine acetyltransferase (NSI)
Oryza sativa Kitaake, MapMan bin assignment (PLAZA 5.0)

Identifier: 1.1.1.5.2.1
Parent bin: Photosynthesis > photophosphorylation > photosystem II > photosynthetic acclimation > regulatory acetylation

Genes assigned to this bin (1):
- OsKitaake05g208500
